Non-phosphorylated Entner-Doudoroff pathway in Bradyrhizobium japonicum USDA 6

Genome GCF_000284375.1 (Alphaproteobacteria); 10 of 11 orthologous groups present.

- Gdh, Glucose 1-dehydrogenase (COG1063; EC 1.1.1.47): BJ6T_RS12385 (WP_014492705.1, 349 aa), BJ6T_RS20140 (WP_014494308.1, 383 aa), BJ6T_RS21650 (WP_014494604.1, 343 aa), BJ6T_RS33460 (WP_014497005.1, 359 aa)
- Gld, Glucose 1-dehydrogenase (COG2303; EC 1.1.5.9): BJ6T_RS08770 (WP_014491953.1, 522 aa), BJ6T_RS12455 (WP_028170624.1, 564 aa), BJ6T_RS13150 (WP_014492859.1, 548 aa), BJ6T_RS15950 (WP_039227726.1, 531 aa), BJ6T_RS22085 (WP_014494693.1, 592 aa), BJ6T_RS22395 (WP_014494754.1, 514 aa), BJ6T_RS29740 (WP_014496250.1, 565 aa), BJ6T_RS32465 (WP_014496803.1, 539 aa), BJ6T_RS33970 (WP_014497112.1, 532 aa), BJ6T_RS35835 (WP_014497483.1, 541 aa), BJ6T_RS40905 (WP_014498389.1, 532 aa)
- Gnl, Gluconolactonase (COG3386; EC 3.1.1.17): BJ6T_RS01575 (WP_014490534.1, 363 aa), BJ6T_RS13140 (WP_014492857.1, 312 aa), BJ6T_RS14565 (WP_014493144.1, 405 aa), BJ6T_RS27920 (WP_014495883.1, 372 aa), BJ6T_RS27925 (WP_014495884.1, 371 aa), BJ6T_RS30640 (WP_014496436.1, 524 aa), BJ6T_RS31470 (WP_014496604.1, 292 aa), BJ6T_RS32770 (WP_225894999.1, 414 aa), BJ6T_RS33435 (WP_014497000.1, 322 aa), BJ6T_RS33475 (WP_014497008.1, 298 aa), BJ6T_RS36710 (WP_028170050.1, 313 aa), BJ6T_RS37020 (WP_011084962.1, 296 aa), BJ6T_RS40590 (WP_028170347.1, 707 aa)
- GntK, Gluconate kinase (COG3265; EC 2.7.1.12): BJ6T_RS12815 (WP_014492792.1, 176 aa)
- GntF, Gluconate kinase (COG1070; EC 2.7.1.12): BJ6T_RS05600 (WP_014491324.1, 485 aa), BJ6T_RS07630 (WP_014491728.1, 375 aa), BJ6T_RS30920 (WP_014496493.1, 481 aa)
- Gad, Gluconate dehydratase (COG4948; EC 4.2.1.39): BJ6T_RS05825 (WP_014491369.1, 375 aa), BJ6T_RS08080 (WP_014491816.1, 363 aa), BJ6T_RS12975 (WP_014492824.1, 389 aa), BJ6T_RS13130 (WP_014492855.1, 367 aa), BJ6T_RS18295 (WP_014493944.1, 331 aa), BJ6T_RS18395 (WP_014493964.1, 452 aa), BJ6T_RS21660 (WP_014494606.1, 399 aa), BJ6T_RS33325 (WP_014496978.1, 465 aa), BJ6T_RS33555 (WP_014497026.1, 381 aa), BJ6T_RS34100 (WP_014497139.1, 362 aa), BJ6T_RS36640 (WP_014497641.1, 375 aa)
- CutA, Glyceraldehyde dehydrogenase large chain (COG1529; EC 1.2.99.8): BJ6T_RS01395 (WP_014490496.1, 780 aa), BJ6T_RS04140 (WP_014491024.1, 760 aa), BJ6T_RS08990 (WP_014491996.1, 806 aa), BJ6T_RS10205 (WP_014492263.1, 773 aa), BJ6T_RS10565 (WP_014492338.1, 721 aa), BJ6T_RS12470 (WP_014492722.1, 749 aa), BJ6T_RS15965 (WP_014493465.1, 735 aa), BJ6T_RS16565 (WP_014493586.1, 791 aa), BJ6T_RS16685 (WP_014493611.1, 770 aa), BJ6T_RS16985 (WP_014493675.1, 908 aa), BJ6T_RS17510 (WP_283808197.1, 488 aa), BJ6T_RS18185 (WP_014493923.1, 769 aa), BJ6T_RS28190 (WP_028169789.1, 790 aa), BJ6T_RS29000 (WP_014496102.1, 1175 aa), BJ6T_RS30610 (WP_014496430.1, 530 aa), BJ6T_RS30615 (WP_014496431.1, 340 aa), BJ6T_RS31635 (WP_014496636.1, 734 aa), BJ6T_RS33890 (WP_014497096.1, 728 aa), BJ6T_RS36780 (WP_014497672.1, 753 aa), BJ6T_RS48410 (WP_283808199.1, 220 aa)
- CutB, Glyceraldehyde dehydrogenase medium chain (COG1319; EC 1.2.99.8): BJ6T_RS01400 (WP_014490497.1, 266 aa), BJ6T_RS16555 (WP_014493584.1, 286 aa), BJ6T_RS16990 (WP_014493676.1, 275 aa), BJ6T_RS19550 (WP_014494195.1, 268 aa), BJ6T_RS29765 (WP_028169657.1, 271 aa), BJ6T_RS30600 (WP_014496428.1, 272 aa), BJ6T_RS31630 (WP_014496635.1, 338 aa), BJ6T_RS36785 (WP_014497673.1, 351 aa)
- CutC, Glyceraldehyde dehydrogenase small chain (COG2080; EC 1.2.99.8): BJ6T_RS01390 (WP_014490495.1, 161 aa), BJ6T_RS04135 (WP_014491023.1, 163 aa), BJ6T_RS08985 (WP_014491995.1, 166 aa), BJ6T_RS10560 (WP_014492337.1, 154 aa), BJ6T_RS12475 (WP_014492723.1, 153 aa), BJ6T_RS15970 (WP_014493466.1, 151 aa), BJ6T_RS16560 (WP_014493585.1, 174 aa), BJ6T_RS16690 (WP_014493612.1, 150 aa), BJ6T_RS16985 (WP_014493675.1, 908 aa), BJ6T_RS17515 (WP_014493785.1, 156 aa), BJ6T_RS19545 (WP_014494194.1, 161 aa), BJ6T_RS28995 (WP_014496101.1, 160 aa), BJ6T_RS29760 (WP_014496254.1, 172 aa), BJ6T_RS30605 (WP_014496429.1, 158 aa), BJ6T_RS31625 (WP_014496634.1, 163 aa), BJ6T_RS33885 (WP_014497095.1, 149 aa), BJ6T_RS36790 (WP_014497674.1, 165 aa)
- GckA, Glycerate 2-kinase (COG2379; EC 2.7.1.165): BJ6T_RS40360 (WP_014498272.1, 427 aa)
Not found in this genome: GarK (COG1929)
